EMBL GEMs Verminephrobacter eiseniae EF01 2: Propanoate metabolism
Organism: Verminephrobacter eiseniae EF01 2
3 reactions and 7 genes.
The model file names no subsystems; reactions are grouped by the subsystem or pathway that their identifiers have in BiGG, VMH, KEGG or MetaCyc, so a group may be only a fragment of its pathway.

reaction | equation | compartment | EC | gene rule | PMID
Acetyl-CoA synthase (propionate) | ATP + CoA + Propionate (n-C3:0) => AMP + Propanoyl-CoA + Diphosphate | cytosol | 6.2.1.17 | WP_011810422.1 or WP_011810902.1 | -
Propionyl-CoA carboxylase | ATP + Bicarbonate + Propanoyl-CoA => ADP + H+ + (S)-Methylmalonyl-CoA + Phosphate | cytosol | 6.4.1.3 | WP_011808625.1 or (WP_011811875.1 and WP_041950661.1) | -
(S)-Methylmalonate semialdehyde:NAD+ oxidoreductase (CoA-propanoylating) | CoA + NAD+ + (S)-Methylmalonate semialdehyde => CO2 + NADH + Propanoyl-CoA | cytosol | 1.2.1.27 | WP_011811243.1 or WP_041950261.1 | -